UDP-alpha-D-glucuronate biosynthesis in Maribacter orientalis

Class: Nucleotide-sugar biosynthesis. Proteins placed by automatic annotation (unreviewed entries).

Sub-pathway: UDP-alpha-D-glucuronate from UDP-alpha-D-glucose
Step 1 of 1: UDP-glucose 6-dehydrogenase (EC 1.1.1.22). Genes: SAMN04488008_10521 (A0A1H7SLI6)
  UDP-alpha-D-glucose + 2 NAD(+) + H2O = UDP-alpha-D-glucuronate + 2 NADH + 3 H(+) [RHEA:23596]
